folate transformations II

Organism: Phyllostachys edulis
Source: MosobambooCyc enzyme list, placed on PMN pathways by enzyme name (computationally predicted pathway/genome database)

Reaction steps:
1. L-serine + a tetrahydrofolate <=> glycine + a 5,10-methylenetetrahydrofolate + H2O (EC 2.1.2.1; GLYOHMETRANS-RXN)
   enzyme: 5,10-methylenetetrahydrofolate:glycine hydroxymethyltransferase, encoded by PH02Gene27267, PH02Gene05779, PH02Gene15041, PH02Gene43587, PH02Gene50268, PH02Gene24160, PH02Gene12312, PH02Gene12525, PH02Gene29723, PH02Gene39101, PH02Gene38805, PH02Gene07644, PH02Gene18747, PH02Gene28029, PH02Gene30742, PH02Gene27836, PH02Gene39008
   follows step 3, 6
2. a 5,10-methylenetetrahydrofolate + dUMP => dTMP + a 7,8-dihydrofolate (EC 2.1.1.45; THYMIDYLATESYN-RXN)
   enzyme: thymidylate synthase, encoded by PH02Gene31069, PH02Gene22632, PH02Gene26867, PH02Gene27518
   follows step 4
3. a 7,8-dihydrofolate + NADPH + H+ => a tetrahydrofolate + NADP+ (EC 1.5.1.3; DIHYDROFOLATEREDUCT-RXN)
   enzyme: dihydrofolate reductase, encoded by PH02Gene31069, PH02Gene16681, PH02Gene22632, PH02Gene26867, PH02Gene27518, PH02Gene48142, PH02Gene02176
4. glycine + a tetrahydrofolate + NAD+ => a 5,10-methylenetetrahydrofolate + ammonium + CO2 + NADH (EC 1.4.1.27; GCVMULTI-RXN)
   enzyme: gcv system, encoded by PH02Gene09112, PH02Gene30119
   follows step 6
5. a 5,10-methylenetetrahydrofolate + H+ + NADH => a 5-methyltetrahydrofolate + NAD+ (EC 1.5.1.20; 1.5.1.20-RXN)
   enzyme: 5,10-methylenetetrahydrofolate reductase, encoded by PH02Gene29163, PH02Gene34766
   follows step 1
6. L-homocysteine + a 5-methyltetrahydrofolate => L-methionine + a tetrahydrofolate (EC 2.1.1.13; HOMOCYSMETB12-RXN)
   no enzyme is linked to this step in the database
7. a tetrahydrofolate + ATP + formate <=> an N10-formyltetrahydrofolate + ADP + phosphate (EC 6.3.4.3; FORMATETHFLIG-RXN)
   enzyme: formate:tetrahydropteroylpolyglutamate ligase, encoded by PH02Gene20664, PH02Gene03054, PH02Gene40810, PH02Gene34952
8. a 5,10-methylenetetrahydrofolate + NADP+ <=> a 5,10-methenyltetrahydrofolate + NADPH (EC 1.5.1.5; METHYLENETHFDEHYDROG-NADP-RXN)
   enzyme: methylenetetrahydrofolate dehydrogenase, encoded by PH02Gene31264, PH02Gene30101, PH02Gene24239, PH02Gene45382, PH02Gene45384, PH02Gene45387, PH02Gene21024
   follows step 1, 4
9. a (6S)-5-formyltetrahydrofolate + ATP => a 5,10-methenyltetrahydrofolate + ADP + phosphate (EC 6.3.3.2; 5-FORMYL-THF-CYCLO-LIGASE-RXN)
   enzyme: 5-formyltetrahydrofolate cyclo-ligase, encoded by PH02Gene27730, PH02Gene29022, PH02Gene20735, PH02Gene17898, PH02Gene13334, PH02Gene33512
   follows step 10
10. a 5,10-methenyltetrahydrofolate + H2O => a (6S)-5-formyltetrahydrofolate + H+ (RXN-6321)
   no enzyme is linked to this step in the database
   follows step 8
11. a 5,10-methenyltetrahydrofolate + H2O <=> an N10-formyltetrahydrofolate + H+ (EC 3.5.4.9; METHENYLTHFCYCLOHYDRO-RXN)
   enzyme: methenyltetrahydrofolate cyclohydrolase, encoded by PH02Gene31264, PH02Gene30101, PH02Gene24239, PH02Gene45382, PH02Gene45384, PH02Gene45387, PH02Gene21024
   follows step 9, 8

Genes (45): PH02Gene27267, PH02Gene05779, PH02Gene15041, PH02Gene43587, PH02Gene50268, PH02Gene24160, PH02Gene12312, PH02Gene12525, PH02Gene29723, PH02Gene39101, PH02Gene38805, PH02Gene07644, PH02Gene18747, PH02Gene28029, PH02Gene30742, PH02Gene27836, PH02Gene39008, PH02Gene31069, PH02Gene22632, PH02Gene26867, PH02Gene27518, PH02Gene16681, PH02Gene48142, PH02Gene02176, PH02Gene09112, PH02Gene30119, PH02Gene29163, PH02Gene34766, PH02Gene20664, PH02Gene03054, PH02Gene40810, PH02Gene34952, PH02Gene31264, PH02Gene30101, PH02Gene24239, PH02Gene45382, PH02Gene45384, PH02Gene45387, PH02Gene21024, PH02Gene27730, PH02Gene29022, PH02Gene20735, PH02Gene17898, PH02Gene13334, PH02Gene33512

Identifier: PWY-3841
Pathway class: Folate Transformations
Evidence in the reference record: computational

Summary (from the reference record of this pathway):
General information: The formation of the formyl and methyl derivatives of tetrahydrofolate (vitamin B9) (tetrahydrofolate biosynthesis II) directly involved in or representing sidesteps of the biosynthesis of this vital cofactors [PMID 9190084] [PMID 10785666] is displayed in this pathway. Folates are involved in a wide range of key metabolic functions in plants [PMID 11960743] [PMID 12644692] mediating fluxes through C1-pathways with a high demand for methylated compounds such as secondary metabolites [PMID 11337394]. Plants prefer the polyglutamylated forms of folates (compare folate polyglutamylation, folate polyglutamylation II) since the turnover rate of those compounds is markedly increased [PMID 9190084] and meets the high demands for folates as observed in plants [PMID 11960743]. In addition the conjugated forms of folate facilitate the retention of the vitamin within the cell and its subcellular compartments [PMID 1916088]. The plant enzymes involved in this pathway, although essentially catalyzing the same steps, have been found to differ in many regards from their bacterial counterparts [PMID 9190084] [PMID 14745019] [PMID 15500462]. Special information: Folates are tripartite molecules and are made up of pterin, p-aminobenzoate (pPABA) and glutamate moieties. The one-carbon units are either attached to the N-5 of the pterin moietie, to the N-10 of the pPAPA moiety or are brigded in between those two (e.g. 5,10-methenyl or methylene-THF). The different forms of folates are jointly connected and easily convertible into each other through a tight network of reactions (folate transformations I). Most of the enzymes have been identified in plants but some of them such as the formyltetrahydrofolate deformylase, presumably involved in the mutual conversion of tetrahydrofolate and its 10-formyl derivative remain to be demonstrated. Among the many folates (6S)-5-formyl-tetrahydrofolate mono-L-glutamate is the most enigmatic compound involved in the folate biosynthesis. (6S)-5-formyl-tetrahydrofolate mono-L-glutamate is the only folate derivative that does not serve as a cofactor in the C1-metabolism, but it is the most frequent and stable form of folates found in plants [PMID 8480361]. Moreover, (6S)-5-formyl-tetrahydrofolate mono-L-glutamate is known to inhibit most of the folate dependent enzymes at physiological concentrations. The biological role of this compound is still poorly understood but it has been discussed as factor involved in the regulation of essential biosynthetic steps such as the formation of serine during photorespiration [PMID 15888445] [PMID 12207015]. The complete set of folate enzymes is only present in mitochondria. However, the recent discovery that folylpolyglutamate synthases are present in cytosol, mitochondria and plastids with each of them encoded by a different gene in Arabidopsis thaliana [PMID 11752472] points to the fact that at least parts of the pathway can be carried out independently in those compartments. Interestingly, the enzyme hydrolyzing the polyglutamylated folates (γ-glutamyl hydrolase) has been found to be an extracellular enzyme in plants [PMID 8912628]. Consequently, the transport and exact conversion of folates and their derivatives within the different cell compartments and their regulation pattern remains to be clarified before successfully attempting the endeavor to genetically engineer this pathway.
